superpathway of scopolin and esculin biosynthesis

Organism: Setaria italica
Source: SetariaCyc table of 20230103 (computationally predicted pathway/genome database)

Identifier: PWY-7186
Synonyms: post-harvest physiological deterioration hydroxycoumarin and hydrocycoumarin glucoside biosynthesis; PPD hydroxycoumarin and hydrocycoumarin glucoside biosynthesis
Pathway class: Coumarins Biosynthesis
Sub-pathways: phenylpropanoid biosynthesis, initial reactions

Summary (from the reference record of this pathway):
General Background In cassava, rapid post-harvest physiological deterioration (PPD) causes significant losses for farmers each year. Cassava is an important staple food crop in developing countries and serves as the second highest source of calories in sub-Saharan Africa. Unfortunately, around a quarter of the annual cassava crop can be lost due to PPD in Africa [PMID 21526968]. Therefore, efforts are underway to characterize the biochemical pathways that contribute to PPD. The formation of scopolin,scopoletin, esculin, and esculetin begins in cassava plants shortly after they are cut and there is strong evidence that scopoletin contributes to the deterioration of cassava tubers. Scopoletin (7-hydroxy-6-methoxy coumarin) is a hydroxycoumarin. It is found in a number of plant species including Arabidopsis, cassava, sweet potato, sunflower, cotton and tobacco [PMID 19004461, 18547395]. Scopoletin is thought to be involved in plant defense responses. In tobacco, accumulation of scopoletin was shown to strongly correlate with tobacco mosaic virus-induced localized acquired resistance [PMID 12060240]. Scopoletin appears to have many pharmacological effects as well, such as antidepressant [PMID 20599906], anti-arthritic [PMID 21078410],and anti-gastro-esophageal inflammatory [PMID 21163341]. It may also help to ameliorate insulin resistance [PMID 20886413] treat of hypertriglyceridemia [PMID 17786283]. In addition, it was also shown to have antitermite activity [PMID 20563628]. About This Pathway Despite the importance of this pathway for plant and human health, many details on the reactions and enzymes involved in scopolin and scopoletin biosynythesis remain unclear, and may differ between different species. The first reaction, presumably catalyzed by a phenylalanine ammonia lyase in cassava, is likely found in all species. However, the downstream reactions including hydroxylations, isomerizations, etc., are generally less-well characterized and likely less conserved. For instance, genetic and biochemical evidence in Arabidopsis support the conclusion that in this species scopoletin is derived from feruloyl-CoA, not ferulate [PMID 18547395], as shown in the scopoletin biosynthesis parthway. However, experiments carried out using isotopically labeled substrates did not reveal a CoA dependence for scopolin biosynthesis in cassava as depicted in this pathway [PMID 19004461]. At least three different biosynthetic routes for scopolin have been suggested [PMID 19004461] however, isotopic feeding experiments reveal that the dominant pathway for scopolin biosynthesis proceeds through ferulate. In contrast, esculetin and esculin are primarily made via 2'4'-dihydroxycinnamate. Only a small amount of esculetin is methylated to form scopoletin in Manihot esculenta [PMID 19004461].

Steps:
[phenylpropanoid biosynthesis, initial reactions]
1. L-phenylalanine => trans-cinnamate + ammonium (EC 4.3.1.25, 4.3.1.24; PHENYLALANINE-AMMONIA-LYASE-RXN)
   enzyme: phenylalanine ammonia-lyase, encoded by Seita.1G240500, Seita.1G240200, Seita.1G240300, Seita.1G240400, Seita.1G240600, Seita.6G181000, Seita.7G168800, Seita.7G168500, Seita.7G168700, Seita.2G435800
2. H+ + trans-cinnamate + dioxygen + NADPH => H2O + NADP+ + 4-coumarate (EC 1.14.13.11; TRANS-CINNAMATE-4-MONOOXYGENASE-RXN)
   enzyme: cinnamate 4-hydroxylase, encoded by Seita.5G361200, Seita.1G157600, Seita.3G287400
3. 4-coumarate => (E)-2,4-dihydroxycinnamate (EC 1; RXN-14167)
   no enzyme is linked to this step in the database
4. (E)-2,4-dihydroxycinnamate => (Z)-2,4-dihydroxycinnamate (EC 5.2; RXN-14166)
   no enzyme is linked to this step in the database
5. (Z)-2,4-dihydroxycinnamate => umbelliferone (RXN-14168)
   no enzyme is linked to this step in the database
6. umbelliferone => esculetin (RXN-14165)
   no enzyme is linked to this step in the database
7. S-adenosyl-L-methionine + esculetin => scopoletin + S-adenosyl-L-homocysteine + H+ (EC 2.1.1; RXN-13473)
   no enzyme is linked to this step in the database
8. H+ + 4-coumarate + NADPH + dioxygen => trans-caffeate + H2O + NADP+ (EC 1.14.14.96; RXN-1103)
   enzyme: 4-coumarte,NADPH:oxygen oxidoreductase (3-hydroxylating), encoded by Seita.3G194300
   follows step 2
9. S-adenosyl-L-methionine + trans-caffeate => H+ + ferulate + S-adenosyl-L-homocysteine (EC 2.1.1.68; RXN-1104)
   enzyme: caffeate O-methyltransferase, encoded by Seita.6G055900, Seita.J026500
10. ferulate + 2-oxoglutarate + dioxygen => (E)-6'-hydroxyferulate + succinate + CO2 (RXN-14071)
   no enzyme is linked to this step in the database
11. (E)-6'-hydroxyferulate => (Z)-6'-hydroxyferulate (EC 5.2; RXN-14070)
   no enzyme is linked to this step in the database
12. (Z)-6'-hydroxyferulate => scopoletin (RXN-14072)
   no enzyme is linked to this step in the database
13. UDP-α-D-glucose + scopoletin => H+ + scopolin + UDP (EC 2.4.1.128; SCOPOLETIN-GLUCOSYLTRANSFERASE-RXN)
   enzyme: UDP-glucose:scopoletin O-β-D-glucosyltransferase, encoded by Seita.5G239500, Seita.3G189800, Seita.3G287800, Seita.3G287700
   follows step 7
14. esculetin + D-glucopyranose <=> esculin + H2O (EC 2.4.1; RXN-13470)
   no enzyme is linked to this step in the database
   follows step 6

Genes (20): Seita.1G240500, Seita.1G240200, Seita.1G240300, Seita.1G240400, Seita.1G240600, Seita.6G181000, Seita.7G168800, Seita.7G168500, Seita.7G168700, Seita.2G435800, Seita.5G361200, Seita.1G157600, Seita.3G287400, Seita.3G194300, Seita.6G055900, Seita.J026500, Seita.5G239500, Seita.3G189800, Seita.3G287800, Seita.3G287700
